Type IVB secretion/DNA transfer system in Clostridium colinum DSM 6011

Genome GCF_940677205.1 (Clostridia); 1 of 7 orthologous groups present.

- DotG, Type IVB secretion/DNA transfer system protein DotG/IcmE, contains pentapeptide repeats (COG1357): NBW53_RS04730 (WP_250278935.1, 369 aa)
Not found in this genome: DotC (COG6034), DotD (COG6035), DotE (COG6036), DotF (COG6037), DotH (COG6038), DotN (COG6039)
